Cellular respiration > tricarboxylic acid cycle > 2-oxoglutarate dehydrogenase complex > component E1
Musa acuminata, MapMan bin assignment (PLAZA 5.0)

Identifier: 2.3.4.1
Parent bin: Cellular respiration > tricarboxylic acid cycle > 2-oxoglutarate dehydrogenase complex

Genes assigned to this bin (3):
- Ma05_g30930
- Ma08_g01890
- Ma10_g26650
